EMBL GEMs Psychrobacter urativorans R10 10B: Transport, Outer Membrane Porin
Organism: Psychrobacter urativorans R10 10B
61 reactions and 3 genes.
The model file names no subsystems; reactions are grouped by the subsystem or pathway that their identifiers have in BiGG, VMH, KEGG or MetaCyc, so a group may be only a fragment of its pathway.

reaction | equation | compartment | EC | gene rule | PMID
ACtex: Acetate transport via diffusion (extracellular to periplasm) | Acetate [extracellular space] <=> Acetate [periplasm] | several | - | WP_062535013.1 or WP_084785810.1 | -
ADEtex: Adenine transport via diffusion (extracellular to periplasm) | Adenine [extracellular space] <=> Adenine [periplasm] | several | - | - | -
ALAALAtex: D-alanyl-D-alanine (DalaDala) transport via diffusion (extracellular to periplasm) | D-Alanyl-D-alanine [extracellular space] <=> D-Alanyl-D-alanine [periplasm] | several | - | - | -
ALLTNtex: Allantoin transport via diffusion (extracellular to periplasm) | Allantoin [extracellular space] <=> Allantoin [periplasm] | several | - | - | -
ARGtex: L-arginine transport via diffusion (extracellular to periplasm) | L-Arginine [extracellular space] <=> L-Arginine [periplasm] | several | - | - | -
ASO3tex: Arsenite transport via diffusion (extracellular to periplasm) | Arsenite [extracellular space] <=> Arsenite [periplasm] | several | - | - | -
ASPtex: L-aspartate transport via diffusion (extracellular to periplasm) | L-Aspartate [extracellular space] <=> L-Aspartate [periplasm] | several | - | - | -
BUTtex: Butyrate transport via diffusion (extracellular to periplasm) | Butyrate (n-C4:0) [extracellular space] <=> Butyrate (n-C4:0) [periplasm] | several | - | WP_062535013.1 or WP_084785810.1 | -
CA2tex: Calcium (Ca+2) transport via diffusion (extracellular to periplasm) | Calcium [extracellular space] <=> Calcium [periplasm] | several | 3.6.3.8 | WP_062535013.1 or WP_084785810.1 | -
CD2tex: Cadmium (Cd+2) transport via diffusion (extracellular to periplasm) | Cadmium [extracellular space] <=> Cadmium [periplasm] | several | - | WP_062535013.1 or WP_084785810.1 | -
CHLtex: Choline transport via diffusion (extracellular to periplasm) | Choline [extracellular space] <=> Choline [periplasm] | several | - | - | -
CLtex: Chloride (Cl-1) transport via diffusion (extracellular to periplasm) | Chloride [extracellular space] <=> Chloride [periplasm] | several | - | WP_062535013.1 or WP_084785810.1 | -
CO2tex: CO2 transport via diffusion (extracellular to periplasm) | CO2 [extracellular space] <=> CO2 [periplasm] | several | - | WP_062535013.1 or WP_084785810.1 | -
CU2tex: Copper (Cu+2) transport via diffusion (extracellular to periplasm) | Cu2+ [extracellular space] <=> Cu2+ [periplasm] | several | - | WP_062535013.1 or WP_084785810.1 | -
CYNTtex: Cyanate transport via diffusion (extracellular to periplasm) | Cyanate [extracellular space] <=> Cyanate [periplasm] | several | - | - | -
DCAtex: Decanoate transport via diffusion (extracellular to periplasm) | Decanoate (n-C10:0) [extracellular space] <=> Decanoate (n-C10:0) [periplasm] | several | - | - | -
ETOHtex: Ethanol transport via diffusion (extracellular to periplasm) | Ethanol [extracellular space] <=> Ethanol [periplasm] | several | - | WP_062535013.1 or WP_084785810.1 | -
FE2tex: Iron (II) transport via diffusion (extracellular to periplasm) | Fe2+ [extracellular space] <=> Fe2+ [periplasm] | several | - | WP_062535013.1 or WP_084785810.1 | -
FE3tex: Iron (III) transport via diffusion (extracellular to periplasm) | Fe3+ [extracellular space] <=> Fe3+ [periplasm] | several | - | WP_062535013.1 or WP_084785810.1 | -
FORtex: Formate transport via diffusion (extracellular to periplasm) | Formate [extracellular space] <=> Formate [periplasm] | several | - | WP_062535013.1 or WP_084785810.1 | -
G3PEtex: Glycero-3-phosphoethanolamine transport via diffusion (extracellular to periplasm) | Sn-Glycero-3-phosphoethanolamine [extracellular space] <=> Sn-Glycero-3-phosphoethanolamine [periplasm] | several | - | - | -
GLCURtex: D-glucuronat transport via diffusion (extracellular to periplasm) | D-Glucuronate [extracellular space] <=> D-Glucuronate [periplasm] | several | - | WP_062535013.1 or WP_084785810.1 | -
GLYBtex: Glycine betaine transport via diffusion (extracellular to periplasm) | Glycine betaine [extracellular space] <=> Glycine betaine [periplasm] | several | - | - | -
GLYC3Ptex: Glycerol-3-phosphate transport via diffusion (extracellular to periplasm) | Glycerol 3-phosphate [extracellular space] <=> Glycerol 3-phosphate [periplasm] | several | - | - | -
GLYCLTtex: Glycolate transport via diffusion (extracellular to periplasm) | Glycolate [extracellular space] <=> Glycolate [periplasm] | several | - | - | -
GLYCtex: Glycerol transport via diffusion (extracellular to periplasm) | Glycerol [extracellular space] <=> Glycerol [periplasm] | several | - | WP_062535013.1 or WP_084785810.1 | -
GLYtex: Glycine transport via diffusion (extracellular to periplasm) | Glycine [extracellular space] <=> Glycine [periplasm] | several | - | - | -
H2Otex: H2O transport via diffusion (extracellular to periplasm) | H2O [extracellular space] <=> H2O [periplasm] | several | - | WP_062535013.1 or WP_062536288.1 or WP_084785810.1 (can also be spontaneous) | -
H2tex: Hydrogen transport via diffusion (extracellular to periplasm) | H2 [extracellular space] <=> H2 [periplasm] | several | - | WP_062535013.1 or WP_084785810.1 | -
HCINNMtex: 3-hydroxycinnamic acid transport via diffusion (extracellular to periplasm) | 3-hydroxycinnamic acid [extracellular space] <=> 3-hydroxycinnamic acid [periplasm] | several | - | - | -
HPPPNtex: 3-(3-hydroxyphenyl)propionate transport via diffusion (extracellular to periplasm) | 3-(3-hydroxy-phenyl)propionate [extracellular space] <=> 3-(3-hydroxy-phenyl)propionate [periplasm] | several | - | - | -
Htex: Proton transport via diffusion (extracellular to periplasm) | H+ [extracellular space] <=> H+ [periplasm] | several | - | WP_062535013.1 or WP_084785810.1 | -
HYXNtex: Hypoxanthine transport via diffusion (extracellular to periplasm) | Hypoxanthine [extracellular space] <=> Hypoxanthine [periplasm] | several | - | WP_062535013.1 or WP_084785810.1 | -
ILEtex: L-isoleucine transport via diffusion (extracellular to periplasm) | L-Isoleucine [extracellular space] <=> L-Isoleucine [periplasm] | several | - | WP_062535013.1 or WP_084785810.1 | -
Ktex: Potassium transport via diffusion (extracellular to periplasm) | Potassium [extracellular space] <=> Potassium [periplasm] | several | - | WP_062535013.1 or WP_084785810.1 | -
LEUtex: L-leucine transport via diffusion (extracellular to periplasm) | L-Leucine [extracellular space] <=> L-Leucine [periplasm] | several | - | WP_062535013.1 or WP_084785810.1 | -
LIPOtex: Lipoate transport via diffusion (extracellular to periplasm) | Lipoate [extracellular space] <=> Lipoate [periplasm] | several | - | - | -
LYStex: L-lysine transport via diffusion (extracellular to periplasm) | L-Lysine [extracellular space] <=> L-Lysine [periplasm] | several | - | WP_062535013.1 or WP_084785810.1 | -
MEOHtex: Methanol transport via diffusion (extracellular to periplasm) | Methanol [extracellular space] <=> Methanol [periplasm] | several | - | WP_062535013.1 or WP_084785810.1 | -
MG2tex: Magnesium (Mg+2) transport via diffusion (extracellular to periplasm) | Magnesium [extracellular space] <=> Magnesium [periplasm] | several | - | WP_062535013.1 or WP_084785810.1 | -
MNtex: Manganese (Mn+2) transport via diffusion (extracellular to periplasm) | Mn2+ [extracellular space] <=> Mn2+ [periplasm] | several | - | WP_062535013.1 or WP_084785810.1 | -
MOBDtex: Molybdate transport via diffusion (extracellular to periplasm) | Molybdate [extracellular space] <=> Molybdate [periplasm] | several | - | WP_062535013.1 or WP_084785810.1 | -
NAtex: Sodium transport via diffusion (extracellular to periplasm) | Sodium [extracellular space] <=> Sodium [periplasm] | several | - | WP_062535013.1 or WP_084785810.1 | -
NH4tex: Ammonia transport via diffusion (extracellular to periplasm) | Ammonium [extracellular space] <=> Ammonium [periplasm] | several | - | WP_062535013.1 or WP_084785810.1 (can also be spontaneous) | -
NI2tex: Nickel transport via diffusion (extracellular to periplasm) | Nickel [extracellular space] <=> Nickel [periplasm] | several | - | WP_062535013.1 or WP_084785810.1 | -
NO2tex: Nitrite transport via diffusion (extracellular to periplasm) | Nitrite [extracellular space] <=> Nitrite [periplasm] | several | - | WP_062535013.1 or WP_084785810.1 | -
NO3tex: Nitrate transport via diffusion (extracellular to periplasm) | Nitrate [extracellular space] <=> Nitrate [periplasm] | several | - | WP_062535013.1 or WP_084785810.1 | -
OCTAtex: Octanoate transport via diffusion (extracellular to periplasm) | Octanoate (n-C8:0) [extracellular space] <=> Octanoate (n-C8:0) [periplasm] | several | - | - | -
PItex: Phosphate transport via diffusion (extracellular to periplasm) | Phosphate [extracellular space] <=> Phosphate [periplasm] | several | - | WP_062535013.1 or WP_084785810.1 | -
PPAtex: Propionate transport via diffusion | Propionate (n-C3:0) [extracellular space] <=> Propionate (n-C3:0) [periplasm] | several | - | WP_062535013.1 or WP_084785810.1 | -
PROGLYtex: L-Prolinylglycine transport via diffusion (extracellular to periplasm) | L-Prolinylglycine [extracellular space] <=> L-Prolinylglycine [periplasm] | several | - | - | -
PTRCtex: Putrescine transport via diffusion (extracellular to periplasm) | Putrescine [extracellular space] <=> Putrescine [periplasm] | several | - | - | -
PYRtex: Pyruvate transport via diffusion (extracellular to periplasm) | Pyruvate [extracellular space] <=> Pyruvate [periplasm] | several | - | WP_062535013.1 or WP_084785810.1 | -
SERtex: L-serine transport via diffusion (extracellular to periplasm) | L-Serine [extracellular space] <=> L-Serine [periplasm] | several | - | - | -
SO3tex: Sulfite transport via diffusion (extracellular to periplasm) | Sulfite [extracellular space] <=> Sulfite [periplasm] | several | - | WP_062535013.1 or WP_084785810.1 | -
SO4tex: Sulfate transport via diffusion (extracellular to periplasm) | Sulfate [extracellular space] <=> Sulfate [periplasm] | several | - | WP_062535013.1 or WP_084785810.1 | -
TAURtex: Taurine transport via diffusion (extracellular to periplasm) | Taurine [extracellular space] <=> Taurine [periplasm] | several | - | WP_062535013.1 or WP_084785810.1 | -
TSULtex: Thiosulfate transport via diffusion (extracellular to periplasm) | Thiosulfate [extracellular space] <=> Thiosulfate [periplasm] | several | - | WP_062535013.1 or WP_084785810.1 | -
URAtex: Uracil transport via diffusion (extracellular to periplasm) | Uracil [extracellular space] <=> Uracil [periplasm] | several | - | - | -
VALtex: L-valine transport via diffusion (extracellular to periplasm) | L-Valine [extracellular space] <=> L-Valine [periplasm] | several | - | WP_062535013.1 or WP_084785810.1 | -
Zn2tex: Zinc (Zn+2) transport via diffusion (extracellular to periplasm) | Zinc [extracellular space] <=> Zinc [periplasm] | several | - | WP_062535013.1 or WP_084785810.1 | -